# Protein biosynthesis > translation initiation > mRNA loading

Organism: Arabidopsis thaliana
Source: MapMan bin assignment (Mercator4 X4, Ensembl Plants 39)

Protein biosynthesis > translation initiation > mRNA loading > eIF4A mRNA unwinding factor (3):
- AT1G72730 (DEA(D/H)-box RNA helicase family protein)
- EIF4A-2 (eif4a-2)
- EIF4A1 (eukaryotic translation initiation factor 4A1)

Protein biosynthesis > translation initiation > mRNA loading > eIF4B mRNA unwinding factor (2):
- EIF4B1 (eukaryotic translation initiation factor 4B1)
- EIF4B2 (eukaryotic initiation factor 4B2)

Protein biosynthesis > translation initiation > mRNA loading > eIF4F mRNA unwinding complex (3):
- AT1G29550 (Eukaryotic initiation factor 4E protein)
- eIF4E3 (translation initiation factor)
- EIF4G (eukaryotic translation initiation factor 4G)

Protein biosynthesis > translation initiation > mRNA loading > eIF-iso4F unwinding complex (3):
eIFiso4G2, LSP1, eIFiso4G1

Protein biosynthesis > translation initiation > mRNA loading > PABP mRNA poly-A-tail binding factor (8):
PAB1 PAB2 PAB3 PAB4 PAB5 PAB6 PAB7 PAB8

Identifier: 17.3.2
Parent bin: Protein biosynthesis > translation initiation
Child terms with annotated genes: Protein biosynthesis > translation initiation > mRNA loading > eIF4A mRNA unwinding factor (3); Protein biosynthesis > translation initiation > mRNA loading > eIF4B mRNA unwinding factor (2); Protein biosynthesis > translation initiation > mRNA loading > eIF4F mRNA unwinding complex (3); Protein biosynthesis > translation initiation > mRNA loading > eIF-iso4F unwinding complex (3); Protein biosynthesis > translation initiation > mRNA loading > PABP mRNA poly-A-tail binding factor (8)
